One subsystem of AGORA2 Dorea longicatena ERR2221271, a genome-scale metabolic model of Dorea longicatena ERR2221271, version 2.01: 4 reactions and 3 genes.

- Acetyl-CoA + L-glutamate -> N-acetyl-L-glutamate(2-) + Coenzyme A + proton in the cytosol. N-acetylglutamate synthase (EC 2.3.1.1), encoded by ERR2221271.contigs.RAST.CDS.1302.
- 2-acetamido-5-oxopentanoate + Nicotinamide adenine dinucleotide phosphate + hydrogenphosphate <-> N-acetyl-L-gamma-glutamyl phosphate(3-) + proton + Nicotinamide adenine dinucleotide phosphate - reduced in the cytosol. N-acetyl-g-glutamyl-phosphate reductase (EC 1.2.1.38), encoded by ERR2221271.contigs.RAST.CDS.1304.
- L-Glutamate 5-semialdehyde -> 1-Pyrroline-5-carboxylate + Water + proton in the cytosol. L-Glutamate 5-Semialdehyde Dehydratase (Spontaneous), no gene assigned.
- Carbamoyl phosphate + Ornithine <-> L-citrulline + proton + hydrogenphosphate in the cytosol. ornithine carbamoyltransferase (EC 2.1.3.3), encoded by ERR2221271.contigs.RAST.CDS.3299.

Genes: ERR2221271.contigs.RAST.CDS.1302, ERR2221271.contigs.RAST.CDS.1304, ERR2221271.contigs.RAST.CDS.3299

Subsystem: Urea cycle